Terpenoid backbone biosynthesis in Arthrobacter castelli DSM 16402
Subsystem of AGORA2 Arthrobacter castelli DSM 16402, a genome-scale metabolic model of Arthrobacter castelli DSM 16402, version 2.01. It holds 17 reactions and 9 genes.

reaction | equation | compartment | EC | gene rule | PMID
1-deoxy-D-xylulose 5-phosphate synthase | Glyceraldehyde 3-phosphate + H+ + Pyruvate => CO2 + 1-deoxy-D-xylulose 5-phosphate | cytosol | 4.1.3.37 | g.207043.CDS.176 | -
1-deoxy-D-xylulose reductoisomerase, reversible | 1-deoxy-D-xylulose 5-phosphate + H+ + NADPH <=> 2-C-methyl-D-erythritol 4-phosphate + NADP+ | cytosol | 1.1.1.267 | g.207043.CDS.2630 | -
2-C-methyl-D-erythritol 4-phosphate cytidylyltransferase | 2-C-methyl-D-erythritol 4-phosphate + CTP + H+ => 4-(cytidine 5-diphospho)-2-C-methyl-D-erythritol + Diphosphate | cytosol | 2.7.7.60 | g.207043.CDS.1864 | -
4-(cytidine 5-diphospho)-2-C-methyl-D-erythritol kinase | 4-(cytidine 5-diphospho)-2-C-methyl-D-erythritol + ATP => 2-phospho-4-(cytidine 5-diphospho)-2-C-methyl-D-erythritol + ADP + H+ | cytosol | 2.7.1.148 | g.207043.CDS.1135 | -
2-C-methyl-D-erythritol 2,4-cyclodiphosphate synthase | 2-phospho-4-(cytidine 5-diphospho)-2-C-methyl-D-erythritol => 2-C-methyl-D-erythritol 2,4-cyclodiphosphate + CMP | cytosol | 4.6.1.12 | g.207043.CDS.1740 | -
2C-methyl-D-erythritol 2,4 cyclodiphosphate dehydratase | 2-C-methyl-D-erythritol 2,4-cyclodiphosphate + NADH => 1-hydroxy-2-methyl-2-(E)-butenyl 4-diphosphate + H2O + NAD+ | cytosol | 1.17.7.1 | g.207043.CDS.2727 | -
1-hydroxy-2-methyl-2-(E)-butenyl 4-diphosphate reductase (dmpp) | 1-hydroxy-2-methyl-2-(E)-butenyl 4-diphosphate + H+ + NADH => Dimethylallyl diphosphate + H2O + NAD+ | cytosol | 1.17.1.2 | g.207043.CDS.1538 | -
4-hydroxy-3-methylbut-2-enyl diphosphate reductase (NADP), reversible | 1-hydroxy-2-methyl-2-(E)-butenyl 4-diphosphate + H+ + NADPH <=> Dimethylallyl diphosphate + H2O + NADP+ | cytosol | 1.17.1.2 | g.207043.CDS.1538 | -
1-hydroxy-2-methyl-2-(E)-butenyl 4-diphosphate reductase (ipdp) | 1-hydroxy-2-methyl-2-(E)-butenyl 4-diphosphate + H+ + NADH => H2O + Isopentenyl diphosphate + NAD+ | cytosol | 1.17.1.2 | g.207043.CDS.1538 | -
geranylgeranyltranstransferase | 2-trans,6-trans,10-trans-geranylgeranyl diphosphate(3-) + Isopentenyl diphosphate => all-trans-Pentaprenyl diphosphate + Diphosphate | cytosol | 2.5.1.81 | g.207043.CDS.2589 | -
trans-pentaprenyltranstransferase | Isopentenyl diphosphate + all-trans-Pentaprenyl diphosphate => all-trans-Hexaprenyl diphosphate + Diphosphate | cytosol | 2.5.1.90 | g.207043.CDS.2589 | -
trans-hexaprenyltranstransferase | all-trans-Hexaprenyl diphosphate + Isopentenyl diphosphate => all-trans-Heptaprenyl diphosphate + Diphosphate | cytosol | 2.5.1.30 | g.207043.CDS.2589 | -
all-trans-Heptaprenyltransferase | all-trans-Heptaprenyl diphosphate + Isopentenyl diphosphate => all-trans-Octaprenyl diphosphate + Diphosphate | cytosol | 2.5.1.90 | g.207043.CDS.2589 | -
isopentenyl-diphosphateNAD(P)+ oxidoreductase | 1-hydroxy-2-methyl-2-(E)-butenyl 4-diphosphate + H+ + NADPH => H2O + Isopentenyl diphosphate + NADP+ | cytosol | 1.17.1.2 | g.207043.CDS.1538 | -
geranylgeranyltransferase | 2 2-trans,6-trans,10-trans-geranylgeranyl diphosphate(3-) <=> Prephytoene diphosphate + Diphosphate | cytosol | 2.5.1.32 | g.207043.CDS.2644 | -
geranylgeranyltransferase | Prephytoene diphosphate <=> Phytoene + Diphosphate | cytosol | 2.5.1.32 | g.207043.CDS.2644 | -
geranylgeranyltransferase | Prephytoene diphosphate <=> 15-cis-Phytoene + Diphosphate | cytosol | 2.5.1.32 | g.207043.CDS.2644 | -